Prostaglandin biosynthesis in Salmo salar
Subsystem of 8030 (GEMsforTrophicLevels), a genome-scale metabolic model of Salmo salar. It holds 69 reactions and 113 genes.

- arachidonate + 2 O2 => prostaglandin G2 in the endoplasmic reticulum. Prostaglandin-Endoperoxide Synthase (EC 1.14.99.1), encoded by LOC106599098 or pgh1 or LOC100136456 or LOC106583970 or ptgs1 or ptgs2b. PMID 4521806, 4776443.
- 2 H+ + prostaglandin G2 => H2O + prostaglandin H2 in the endoplasmic reticulum. Prostaglandin-Endoperoxide Synthase (EC 1.14.99.1), encoded by LOC106599098 or pgh1 or LOC100136456 or LOC106583970 or ptgs1 or ptgs2b. PMID 4514999.
- prostaglandin H2 => prostaglandin I2 in the endoplasmic reticulum. HMR_1308 (EC 5.3.99.4), encoded by LOC106565585 or LOC106583533 or ptgis. PMID 15115769.
- 6-oxo-prostaglandin F1alpha <=> H2O + prostaglandin I2 in the endoplasmic reticulum. HMR_1310, no gene assigned. PMID 10534257.
- prostaglandin H2 => thromboxane A2 in the endoplasmic reticulum. HMR_1313 (EC 5.3.99.5), encoded by LOC106561393 or thas. PMID 7925341, 11465543.
- H2O + thromboxane A2 <=> thromboxane B2 in the endoplasmic reticulum. HMR 1315, no gene assigned.
- 11-dehydro-thromboxane B2 + H+ + NADH <=> NAD+ + thromboxane B2 in the cytosol. NAD Dependent 11-Hydroxythromboxane B2 Dehydrogenase, no gene assigned.
- 6-oxo-prostaglandin E1 + H+ + NADH <=> 6-oxo-prostaglandin F1alpha + NAD+ in the cytosol. HMR_1319, no gene assigned.
- 6-oxo-prostaglandin F1alpha <=> H2O + prostaglandin I2 in the cytosol. HMR 1318, no gene assigned.
- 6-oxo-prostaglandin F1alpha + 2 H+ + 2 NADH <=> H2O + 2 NAD+ + prostaglandin F1alpha in the cytosol. HMR_1320, no gene assigned.
- H2O + prostaglandin A2 <=> prostaglandin E2 in the cytosol. HMR 1321 (EC 4.2.1.-), encoded by LOC106564266 or LOC106579808 or rpp14 or ENSSSAG00000080006. PMID 10200320, 234423.
- H2O + prostaglandin B2 <=> prostaglandin E2 in the cytosol. HMR_1324, no gene assigned. PMID 11447235.
- H2O + prostaglandin-PGE2-glyceryl ester <=> glycerol + H+ + prostaglandin E2 in the cytosol. HMR_1341 (EC 3.1.-.-), no gene assigned. PMID 11447235.
- H2O + prostaglandin-PGE2-1-glyceryl ester <=> glycerol + H+ + prostaglandin E2 in the cytosol. HMR_1342 (EC 3.1.-.-), no gene assigned. PMID 11447235.
- H2O + prostaglandin-PGE2-3-glyceryl ester <=> glycerol + H+ + prostaglandin E2 in the cytosol. HMR_1343 (EC 3.1.-.-), no gene assigned. PMID 11447235.
- prostaglandin A2 <=> prostaglandin C2 in the cytosol. HMR_1322 (EC 5.3.-.-), no gene assigned. PMID 234423.
- prostaglandin B2 <=> prostaglandin C2 in the cytosol. HMR_1323 (EC 5.3.3.9), no gene assigned. PMID 234423.
- 15-keto-prostaglandin F2alpha + H+ + NADH <=> NAD+ + prostaglandin F2alpha in the cytosol. HMR_1328, no gene assigned.
- NAD+ + prostaglandin F2alpha => H+ + NADH + prostaglandin H2 in the cytosol. HMR 1325 (EC 1.1.1.188), encoded by ENSSSAG00000004893 or dkga or zgc:56622 or ENSSSAG00000038391 or ENSSSAG00000043161 or ENSSSAG00000076756.
- prostaglandin H2 => prostaglandin E2 in the cytosol. HMR_1312 (EC 5.3.99.3), encoded by ENSSSAG00000032722 or LOC106572696 or ENSSSAG00000046168 or ptges or ENSSSAG00000065000 or LOC106570430 or LOC106566721 or ENSSSAG00000071213 or LOC106579969 or LOC106567008. PMID 10922363.
- prostaglandin H2 => prostaglandin D2 in the cytosol. HMR_1330 (EC 5.3.99.2), encoded by LOC106603057 or ENSSSAG00000004300 or ptgdsa or hpgds or ENSSSAG00000079841.
- H+ + NADPH + prostaglandin D2 <=> NADP+ + prostaglandin F2alpha in the cytosol. (5Z, 13E)- (15S)-9Alpha, 11Alpha, 15-Trihydroxyprosta-5, 13-Dienoate:NADP+ 11-Oxidoreductase (EC 1.1.1.188), encoded by ENSSSAG00000004893 or dkga or zgc:56622 or ENSSSAG00000038391 or ENSSSAG00000043161 or ENSSSAG00000076756.
- NADP+ + prostaglandin F2alpha => H+ + NADPH + prostaglandin H2 in the cytosol. HMR_1326 (EC 1.1.1.188), encoded by ENSSSAG00000004893 or dkga or zgc:56622 or ENSSSAG00000038391 or ENSSSAG00000043161 or ENSSSAG00000076756. PMID 12543809, 7948008.
- 12(S)-HHT + H+ + malonic-dialdehyde <=> prostaglandin H2 in the cytosol. HMR_1339 (EC 5.3.99.5), encoded by LOC106561393 or thas. PMID 6812567, 6440597, 11097184.
- NADP+ + prostaglandin F2alpha => H+ + NADPH + prostaglandin E2 in the cytosol. HMR_1327 (EC 1.1.1.184, 1.1.1.189), encoded by ENSSSAG00000003984 or ENSSSAG00000004893 or dkga or zgc:56622 or cbr1 or LOC106563954 or ENSSSAG00000008346 or zgc:101858 or ENSSSAG00000014680 or LOC106601273 or ENSSSAG00000038391 or si:dkey-12e7.4 or dhrs4 or ENSSSAG00000043161 or ENSSSAG00000045054 or zgc:65997 or ENSSSAG00000059598 or zgc:110339 or ENSSSAG00000063764 or zgc:158868 or ENSSSAG00000076756 or zgc:113054 or ENSSSAG00000077830 or LOC106582779.
- H2O + prostaglandin J2 <=> prostaglandin D2 in the cytosol. HMR 1332, no gene assigned. PMID 9755286, 10200320, 11786541, 8521498.
- 15-deoxy-PGD2 + H2O <=> prostaglandin D2 in the cytosol. HMR_1334, no gene assigned. PMID 8521498, 11786541.
- 15-dehydro-prostaglandin D2 + H+ + NADPH <=> NADP+ + prostaglandin D2 in the cytosol. HMR_1336, no gene assigned.
- 15-deoxy-delta-12,14-PGD2 + H2O <=> prostaglandin D2 in the cytosol. HMR_1338, no gene assigned.
- 9-deoxy-delta12-PGD2 + H2O <=> 2 H+ + prostaglandin D2 in the cytosol. HMR_1383, no gene assigned. PMID 9755286.
- H2O + prostaglandin J2 <=> prostaglandin D2 in the endoplasmic reticulum. HMR_1333, no gene assigned. PMID 9755286, 10200320, 11786541, 8521498.
- delta-12-prostaglandin J2 + H2O <=> prostaglandin D2 in the endoplasmic reticulum. HMR_1335, no gene assigned. PMID 9755286.
- 13,14-dihydro-15-keto-PGD2 <=> 15-dehydro-prostaglandin D2 + 2 H+ in the cytosol. HMR_1337, no gene assigned.
- 15-oxo-prostaglandin E2-glyceryl ester + H+ + NADPH <=> NADP+ + prostaglandin-PGE2-glyceryl ester in the cytosol. HMR_1344 (EC 1.1.1.141), encoded by LOC106602382 or LOC106610167.
- H2O + prostaglandin-PGB2-glyceryl ester <=> prostaglandin-PGE2-glyceryl ester in the cytosol. HMR_1345, no gene assigned. PMID 11447235.
- 1-lyso-2-arachidonoyl-phosphatidate + H2O <=> 2-arachidonoylglycerol + Pi in the cytosol. HMR_1352 (EC 3.1.3.4), encoded by ENSSSAG00000000319 or LOC106589633 or zgc:123305 or ENSSSAG00000011431 or plppr2a or ENSSSAG00000043681 or LOC106561845 or plppr3b or LOC106579442 or ppc1a or LOC106570052 or ENSSSAG00000055668 or LOC106610734 or ENSSSAG00000058289 or LOC106607084 or lpp2 or ppc1b or LOC106560230 or LOC106585174 or ENSSSAG00000066945 or ENSSSAG00000069092 or LOC106573923 or LOC106569302 or LOC106578699 or ENSSSAG00000074614 or ENSSSAG00000074898 or ENSSSAG00000075115 or lpin2 or ENSSSAG00000077317 or LOC106568407 or ENSSSAG00000079730 or ENSSSAG00000079982. PMID 11641243.
- 2-arachidonoylglycerol + O2 => 12-hydroperoxyeicosatetraenoate-glyceryl-ester in the cytosol. HMR_1350 (EC 1.14.99.1), encoded by LOC106599098 or pgh1 or LOC100136456 or LOC106583970 or ptgs1 or ptgs2b. PMID 12244105.
- arachidonate + O2 => 8-peroxy-(5Z,9E,11Z,14Z)-eicosatetraenoate + H+ in the cytosol. HMR_1355, no gene assigned. PMID 2123555.
- 8-peroxy-(5Z,9E,11Z,14Z)-eicosatetraenoate + ascorbate + O2 => 5,9-cyclo-6,8-cycloperoxy-12-hydroperoxy-(10E,14Z)-eicosadienoate + monodehydroascorbate in the cytosol. HMR_1356, no gene assigned. PMID 2123555.
- 5,9-cyclo-6,8-cycloperoxy-12-hydroperoxy-(10E,14Z)-eicosadienoate + 2 ascorbate => 5,9-cyclo-6,8,12-trihydroxy-(10E,14Z)-eicosadienoic acid + 2 dehydroascorbic acid + H2O in the cytosol. HMR_1357, no gene assigned. PMID 2123555.
- arachidonate + O2- => 9-peroxy-(5Z,7E,11Z,14Z)-eicosatetraenoate + H+ in the cytosol. HMR_1358, no gene assigned. PMID 2123555.
- 9-peroxy-(5Z,7E,11Z,14Z)-eicosatetraenoate + ascorbate + O2 => 9,11-cycloperoxy-5-hydroperoxy-(6E,14Z)-eicosadienoate + monodehydroascorbate in the cytosol. HMR_1359, no gene assigned. PMID 2123555.
- 9,11-cycloperoxy-5-hydroperoxy-(6E,14Z)-eicosadienoate + 2 ascorbate => 5,9,11-trihydroxyprosta-(6E,14Z)-dien-1-oate + 2 dehydroascorbic acid + H2O in the cytosol. HMR_1360, no gene assigned. PMID 2123555.
- arachidonate + O2- => 11-peroxy-(5Z,8Z,12E,14Z)-eicosatetraenoate + H+ in the cytosol. HMR_1361, no gene assigned. PMID 2123555.
- 11-peroxy-(5Z,8Z,12E,14Z)-eicosatetraenoate + ascorbate + O2 => 9,11-cycloperoxy-15-hydroperoxy-(5Z,13E)-eicosadienoate + monodehydroascorbate in the cytosol. HMR_1362, no gene assigned. PMID 2123555.
- 9,11,15-trihydroxyprosta-(5Z,13E)-dien-1-oate + H2O <=> 9,11-cycloperoxy-15-hydroperoxy-(5Z,13E)-eicosadienoate + 4 H+ in the cytosol. HMR_1363, no gene assigned. PMID 2123555.
- arachidonate + O2- => 12-peroxy-(5Z,8Z,10E,14Z)-eicosatetraenoate + H+ in the cytosol. HMR_1364, no gene assigned. PMID 2123555.
- 12-peroxy-(5Z,8Z,10E,14Z)-eicosatetraenoate + ascorbate + O2 => 11,15-cyclo-12,14-cycloperoxy-8-hydroperoxy-(5Z,9E)-eicosadienoate + monodehydroascorbate in the cytosol. HMR_1365, no gene assigned. PMID 2123555.
- 11,15-cyclo-12,14-cycloperoxy-8-hydroperoxy-(5Z,9E)-eicosadienoate + 4 H+ <=> 11,15-cyclo-8,12,14-trihydroxy-(5Z,9E)-eicosadienoic acid + H2O in the cytosol. HMR_1366, no gene assigned. PMID 2123555.
- GSH + prostaglandin A2 <=> S-(PGA2)-glutathione in the cytosol. HMR_1370 (EC 2.5.1.18), encoded by LOC100196661 or ENSSSAG00000003688 or LOC100136484 or gstz1 or ENSSSAG00000005037 or ENSSSAG00000005138 or ENSSSAG00000007239 or ENSSSAG00000007241 or LOC106576751 or ENSSSAG00000009684 or ENSSSAG00000013418 or LOC106611534 or LOC106611535 or mgst2 or ENSSSAG00000040877 or ENSSSAG00000040892 or ENSSSAG00000046168 or ptges or ENSSSAG00000053563 or gstr or LOC106600407 or gstt2 or LOC106569406 or hpgds or gsto1. PMID 9755286.
- 15-deoxy-delta-12,14-PGJ2 + H2O <=> delta-12-prostaglandin J2 in the cytosol. HMR_1374, no gene assigned.
- delta-12-prostaglandin J2 <=> prostaglandin J2 in the cytosol. HMR 1373, no gene assigned.
- GSH + prostaglandin J2 <=> S-(PGJ2)-glutathione in the cytosol. HMR_1367 (EC 1.1.1.188, 2.5.1.18), encoded by LOC100196661 or ENSSSAG00000003688 or LOC100136484 or gstz1 or ENSSSAG00000004893 or ENSSSAG00000005037 or dkga or ENSSSAG00000005138 or zgc:56622 or ENSSSAG00000007239 or ENSSSAG00000007241 or LOC106576751 or ENSSSAG00000009684 or ENSSSAG00000013418 or LOC106611534 or LOC106611535 or mgst2 or ENSSSAG00000038391 or ENSSSAG00000040877 or ENSSSAG00000040892 or ENSSSAG00000043161 or ENSSSAG00000046168 or ptges or ENSSSAG00000053563 or gstr or LOC106600407 or gstt2 or LOC106569406 or hpgds or gsto1 or ENSSSAG00000076756. PMID 9755286.
- 15-deoxy-prostaglandin J2 + H2O <=> prostaglandin J2 in the cytosol. HMR_1375, no gene assigned. PMID 10200320, 8521498, 11786541.
- 15-deoxy-prostaglandin J2 + H2O <=> delta-12-prostaglandin J2 in the cytosol. HMR_1376, no gene assigned. PMID 11786541, 8521498.
- delta-12-prostaglandin J2 + GSH <=> S-(9-deoxy-delta9,12-PGD2)-glutathione in the cytosol. HMR_1379 (EC 2.5.1.18), encoded by LOC100196661 or ENSSSAG00000003688 or LOC100136484 or gstz1 or ENSSSAG00000005037 or ENSSSAG00000005138 or ENSSSAG00000007239 or ENSSSAG00000007241 or LOC106576751 or ENSSSAG00000009684 or ENSSSAG00000013418 or LOC106611534 or LOC106611535 or mgst2 or ENSSSAG00000040877 or ENSSSAG00000040892 or ENSSSAG00000046168 or ptges or ENSSSAG00000053563 or gstr or LOC106600407 or gstt2 or LOC106569406 or hpgds or gsto1. PMID 9755286.
- H+ + NADPH + S-(9-deoxy-delta9,12-PGD2)-glutathione <=> NADP+ + S-(11-OH-9-deoxy-delta9,12-PGD2)-glutathione in the cytosol. HMR_1382 (EC 1.1.1.188), encoded by ENSSSAG00000004893 or dkga or zgc:56622 or ENSSSAG00000038391 or ENSSSAG00000043161 or ENSSSAG00000076756. PMID 9755286.
- 9-deoxy-delta12-PGD2 + GSH <=> S-(9-deoxy-delta12-PGD2)-glutathione in the cytosol. HMR_1384 (EC 2.5.1.18), encoded by LOC100196661 or ENSSSAG00000003688 or LOC100136484 or gstz1 or ENSSSAG00000005037 or ENSSSAG00000005138 or ENSSSAG00000007239 or ENSSSAG00000007241 or LOC106576751 or ENSSSAG00000009684 or ENSSSAG00000013418 or LOC106611534 or LOC106611535 or mgst2 or ENSSSAG00000040877 or ENSSSAG00000040892 or ENSSSAG00000046168 or ptges or ENSSSAG00000053563 or gstr or LOC106600407 or gstt2 or LOC106569406 or hpgds or gsto1. PMID 9755286.
- H+ + NADPH + S-(9-deoxy-delta12-PGD2)-glutathione <=> NADP+ + S-(11-hydroxy-9-deoxy-delta12-PGD2)-glutathione in the cytosol. HMR_1387 (EC 1.1.1.188), encoded by ENSSSAG00000004893 or dkga or zgc:56622 or ENSSSAG00000038391 or ENSSSAG00000043161 or ENSSSAG00000076756. PMID 9755286.
- dihomo-gamma-linolenate + O2 => 15-HpETrE in the cytosol. Arachidonate 15-Lipoxygenase (EC 1.13.11.33), encoded by LOC106593018 or ENSSSAG00000051965 or loxe3.
- 15(S)-HETrE + H2O <=> 15-HpETrE + 2 H+ in the cytosol. HMR_1389, no gene assigned. PMID 10617998, 1329675.
- dihomo-gamma-linolenate + 2 O2 => prostaglandin G1 in the cytosol. Prostaglandin-Endoperoxide Synthase (EC 1.14.99.1), encoded by LOC106599098 or pgh1 or LOC100136456 or LOC106583970 or ptgs1 or ptgs2b. PMID 9115911, 9732298.
- dihomo-gamma-linolenate + 2 O2 => prostaglandin G1 in the endoplasmic reticulum. HMR_1391 (EC 1.14.99.1), encoded by LOC106599098 or pgh1 or LOC100136456 or LOC106583970 or ptgs1 or ptgs2b. PMID 9115911, 9732298.
- 2 H+ + prostaglandin G1 <=> H2O + prostaglandin H1 in the endoplasmic reticulum. HMR_1393 (EC 1.14.99.1), encoded by LOC106599098 or pgh1 or LOC100136456 or LOC106583970 or ptgs1 or ptgs2b.
- H2O + prostaglandin A1 <=> prostaglandin E1 in the cytosol. HMR_1395 (EC 4.2.1.-), encoded by LOC106564266 or LOC106579808 or rpp14 or ENSSSAG00000080006. PMID 234423.
- prostaglandin E1 <=> prostaglandin H1 in the cytosol. HMR_1394 (EC 5.3.99.3), encoded by ENSSSAG00000032722 or LOC106572696 or ENSSSAG00000046168 or ptges or ENSSSAG00000065000 or LOC106570430 or LOC106566721 or ENSSSAG00000071213 or LOC106579969 or LOC106567008. PMID 9732298, 9115911.
- GSH + prostaglandin A1 <=> S-(PGA1)-glutathione in the cytosol. HMR_1398 (EC 2.5.1.18), encoded by LOC100196661 or ENSSSAG00000003688 or LOC100136484 or gstz1 or ENSSSAG00000005037 or ENSSSAG00000005138 or ENSSSAG00000007239 or ENSSSAG00000007241 or LOC106576751 or ENSSSAG00000009684 or ENSSSAG00000013418 or LOC106611534 or LOC106611535 or mgst2 or ENSSSAG00000040877 or ENSSSAG00000040892 or ENSSSAG00000046168 or ptges or ENSSSAG00000053563 or gstr or LOC106600407 or gstt2 or LOC106569406 or hpgds or gsto1. PMID 9755286.
- prostaglandin A1 <=> prostaglandin C1 in the cytosol. HMR_1401 (EC 5.3.3.9), no gene assigned. PMID 234423.
- prostaglandin B1 <=> prostaglandin C1 in the cytosol. HMR_1402 (EC 5.3.3.9), no gene assigned. PMID 234423.